Lipoprotein biosynthesis (diacylglyceryl transfer) in Xylophilus ampelinus

Class: Protein modification. Proteins placed by automatic annotation (unreviewed entries).

Member: phosphatidylglycerol--prolipoprotein diacylglyceryl transferase (EC 2.5.1.145). Genes: lgt (DFQ15_10638, A0A318SI98)
  L-cysteinyl-[prolipoprotein] + a 1,2-diacyl-sn-glycero-3-phospho-(1'-sn-glycerol) = an S-1,2-diacyl-sn-glyceryl-L-cysteinyl-[prolipoprotein] + sn-glycerol 1-phosphate + H(+) [RHEA:56712]
